Transport in Nocardia farcinica NCTC11134
Subsystem of EMBL GEMs Nocardia farcinica NCTC11134, a genome-scale metabolic model of Nocardia farcinica NCTC11134. It holds 71 reactions and 65 genes.
The model file names no subsystems; reactions are grouped by the subsystem or pathway that their identifiers have in BiGG, VMH, KEGG or MetaCyc, so a group may be only a fragment of its pathway.

- H+ [extracellular space] + 2-Phosphoglycolate [extracellular space] <=> 2-Phosphoglycolate [cytosol] + H+ [cytosol]. 2 Phosphoglycolate transport inout via proton symport, no gene assigned.
- L Arabinitol [extracellular space] <=> L Arabinitol [cytosol]. L arabinitol transport via passive diffusion, no gene assigned.
- Acetyl-cystine-bimane [cytosol] <=> Acetyl-cystine-bimane [extracellular space]. ACYSBMNt, no gene assigned.
- Adenosine [extracellular space] + H+ [extracellular space] => Adenosine [cytosol] + H+ [cytosol]. Adenosine transport in via proton symport, encoded by WP_060593488.1.
- L-Arabinose [extracellular space] + H+ [extracellular space] <=> L-Arabinose [cytosol] + H+ [cytosol]. L-arabinose transport via proton symport, encoded by WP_060593263.1.
- Bimane [cytosol] <=> Bimane [extracellular space]. BMNt, no gene assigned.
- R R 2 3 Butanediol [cytosol] <=> R R 2 3 Butanediol [extracellular space]. R R  butanediol transport, no gene assigned.
- ATP [cytosol] + H2O [cytosol] + Butanesulfonate [extracellular space] => ADP [cytosol] + H+ [cytosol] + Phosphate [cytosol] + Butanesulfonate [cytosol]. Butanesulfonate transport via ABC system, encoded by WP_011209290.1 and WP_041560021.1 and WP_060592947.1.
- Calcium [cytosol] + H+ [extracellular space] <=> H+ [cytosol] + Calcium [extracellular space]. Calcium transport inout via proton antiporter, encoded by WP_011207642.1.
- ATP [cytosol] + Cadmium [cytosol] + H2O [cytosol] => ADP [cytosol] + H+ [cytosol] + Phosphate [cytosol] + Cadmium [extracellular space]. Cadmium transport out via ABC system (EC 3.6.3.46), encoded by WP_060590767.1.
- ATP [cytosol] + H2O [cytosol] + Choline [extracellular space] => ADP [cytosol] + Choline [cytosol] + H+ [cytosol] + Phosphate [cytosol]. Choline transport via ABC system, encoded by WP_011209783.1 and WP_060590616.1.
- H+ [cytosol] + 2 Chloride [extracellular space] <=> 2 Chloride [cytosol] + H+ [extracellular space]. Chloride transport via proton antiport (2:1) (periplasm), no gene assigned.
- Co2+ [cytosol] <=> Co2+ [extracellular space]. Cobalt (Co+2) transport via diffusion (extracellular to cytoplasm), encoded by WP_060594524.1.
- Cytosine [extracellular space] + H+ [extracellular space] => Cytosine [cytosol] + H+ [cytosol]. Cytosine transport in via proton symport, encoded by WP_060593488.1.
- Cys-Gly [extracellular space] + H+ [extracellular space] => Cys-Gly [cytosol] + H+ [cytosol]. Cys Gly transport in via symport, no gene assigned.
- H+ [extracellular space] + Diacetyl [cytosol] => H+ [cytosol] + Diacetyl [extracellular space]. Diacetyl transport out via proton antiport, no gene assigned.
- D-Alanine [extracellular space] + H+ [extracellular space] <=> D-Alanine [cytosol] + H+ [cytosol]. D-alanine transport via proton symport, encoded by WP_060591149.1.
- H+ [extracellular space] + D-Serine [extracellular space] <=> H+ [cytosol] + D-Serine [cytosol]. D-serine transport via proton symport, encoded by WP_060591149.1.
- Ethanolamine [extracellular space] + H+ [extracellular space] => Ethanolamine [cytosol] + H+ [cytosol]. Ethanolamine transport inout via proton symport, encoded by WP_060593397.1.
- ATP [cytosol] + H2O [cytosol] + Ethanesulfonate [extracellular space] => ADP [cytosol] + H+ [cytosol] + Phosphate [cytosol] + Ethanesulfonate [cytosol]. Ethanesulfonate transport via ABC system, encoded by WP_011209290.1 and WP_041560021.1 and WP_060592947.1.
- ATP [cytosol] + H2O [cytosol] + Fe2+ [extracellular space] => ADP [cytosol] + Fe2+ [cytosol] + H+ [cytosol] + Phosphate [cytosol]. Iron (II) transport via ABC system, encoded by WP_011207885.1 or WP_060592785.1 or (WP_060593148.1 and WP_060593149.1).
- ATP [cytosol] + H2O [cytosol] + Fe3+ [extracellular space] => ADP [cytosol] + Fe3+ [cytosol] + H+ [cytosol] + Phosphate [cytosol]. Iron (III) transport via ABC system (EC 3.6.3.30), encoded by WP_060593148.1 and WP_060593149.1.
- Phosphoenolpyruvate [cytosol] + D-Fructose [extracellular space] => D-Fructose 1-phosphate [cytosol] + Pyruvate [cytosol]. D-fructose transport via PEP:Pyr PTS, encoded by WP_060591102.1 or (WP_060591097.1 and WP_060591102.1).
- Fumarate [extracellular space] + H+ [extracellular space] <=> Fumarate [cytosol] + H+ [cytosol]. Fumarate reversible transport via symport, encoded by WP_011211168.1.
- 2 Phosphate [cytosol] + D-Glucose 1-phosphate [extracellular space] => D-Glucose 1-phosphate [cytosol] + 2 Phosphate [extracellular space]. Glucose 1 phosphate transport via phosphate antiport, no gene assigned.
- D-Galactose [extracellular space] + H+ [extracellular space] => D-Galactose [cytosol] + H+ [cytosol]. D galactose transport in via proton symport, encoded by WP_011206734.1.
- ATP [cytosol] + H2O [cytosol] + L-Glutamine [extracellular space] => ADP [cytosol] + L-Glutamine [cytosol] + H+ [cytosol] + Phosphate [cytosol]. L-glutamine transport via ABC system (EC 3.6.3.21), encoded by WP_011210371.1 and WP_041560263.1 and WP_060589719.1 and WP_060594094.1.
- ATP [cytosol] + H2O [cytosol] + L-Glutamate [extracellular space] => ADP [cytosol] + L-Glutamate [cytosol] + H+ [cytosol] + Phosphate [cytosol]. L-glutamate transport via ABC system (EC 3.6.3.21), encoded by WP_011208421.1 and WP_041560031.1.
- ATP [cytosol] + H2O [cytosol] + Beta-1,3/1,4-glucan (Barley, n=6, Glc beta1->3,4 Glc) [extracellular space] => ADP [cytosol] + H+ [cytosol] + Phosphate [cytosol] + Beta-1,3/1,4-glucan (Barley, n=6, Glc beta1->3,4 Glc) [cytosol]. Glucan transport via ATP transporter, no gene assigned.
- ATP [cytosol] + H2O [cytosol] + Beta-1,3/1,4-glucan (Barley, n=4, Glc beta1->3,4 Glc) [extracellular space] => ADP [cytosol] + H+ [cytosol] + Phosphate [cytosol] + Beta-1,3/1,4-glucan (Barley, n=4, Glc beta1->3,4 Glc) [cytosol]. Glucan transport via ATP transporter, no gene assigned.
- ATP [cytosol] + H2O [cytosol] + Glycine betaine [extracellular space] => ADP [cytosol] + Glycine betaine [cytosol] + H+ [cytosol] + Phosphate [cytosol]. Glycine betaine transport via ABC system, encoded by WP_011209783.1 and WP_060590616.1.
- Glycine betaine [extracellular space] + H+ [extracellular space] <=> Glycine betaine [cytosol] + H+ [cytosol]. Glycine betaine transport via proton symport, reversible, encoded by WP_060594396.1.
- H+ [periplasm] + Hexadecanoate (n-C16:0) [periplasm] => H+ [cytosol] + Hexadecanoate (n-C16:0) [cytosol]. Hexadecanoate transport via proton symport, encoded by WP_041560837.1.
- ATP [cytosol] + H2O [cytosol] + Hexanesulfonate [extracellular space] => ADP [cytosol] + H+ [cytosol] + Phosphate [cytosol] + Hexanesulfonate [cytosol]. Hexanesulfonate transport via ABC system, encoded by WP_011209290.1 and WP_041560021.1 and WP_060592947.1.
- H+ [extracellular space] + 4-Hydroxyphenylacetate [extracellular space] <=> H+ [cytosol] + 4-Hydroxyphenylacetate [cytosol]. Ydroxyphenylacetate transport in via proton symporter, encoded by WP_060590239.1.
- H+ [extracellular space] + Inosine [extracellular space] => H+ [cytosol] + Inosine [cytosol]. Inosine transport in via proton symport, encoded by WP_060593488.1.
- H+ [extracellular space] + Myo-Inositol [extracellular space] <=> H+ [cytosol] + Myo-Inositol [cytosol]. Inositol transport in via proton symport, encoded by WP_060590566.1.
- ATP [cytosol] + H2O [cytosol] + Isethionate [extracellular space] => ADP [cytosol] + H+ [cytosol] + Phosphate [cytosol] + Isethionate [cytosol]. Isethionate transport via ABC system, encoded by WP_011209290.1 and WP_041560021.1 and WP_060592947.1.
- ATP [cytosol] + H2O [cytosol] + L-Leucine [extracellular space] => ADP [cytosol] + H+ [cytosol] + L-Leucine [cytosol] + Phosphate [cytosol]. L-leucine transport via ABC system, encoded by WP_011208403.1 and WP_041560025.1 and WP_060590442.1 and WP_060592422.1 and WP_060593426.1.
- L-Lactate [cytosol] + H+ [extracellular space] => H+ [cytosol] + L-Lactate [extracellular space]. L LACt3, encoded by WP_060590933.1.
- ATP [cytosol] + H2O [cytosol] + Laminaribiose [extracellular space] => ADP [cytosol] + H+ [cytosol] + Phosphate [cytosol] + Laminaribiose [cytosol]. Laminoribiose transport via ABC-transporter, no gene assigned.
- L-Lysine [cytosol] + H+ [extracellular space] => H+ [cytosol] + L-Lysine [extracellular space]. L lysine transport out via proton antiport reversible, encoded by WP_060591055.1.
- H+ [extracellular space] + L-Malate [extracellular space] <=> H+ [cytosol] + L-Malate [cytosol]. L malate reversible transport via proton symport, encoded by WP_011211168.1.
- ATP [cytosol] + H2O [cytosol] + L-Methionine [extracellular space] => ADP [cytosol] + H+ [cytosol] + L-Methionine [cytosol] + Phosphate [cytosol]. L-methionine transport via ABC system, encoded by WP_060594703.1 and WP_060594705.1 and WP_060594795.1.
- Magnesium [extracellular space] => Magnesium [cytosol]. Magnesium transport in/out via permease (no H+), encoded by WP_011210835.1 or WP_060594522.1 or WP_060594524.1.
- ATP [cytosol] + H2O [cytosol] + Mn2+ [extracellular space] => ADP [cytosol] + H+ [cytosol] + Mn2+ [cytosol] + Phosphate [cytosol]. Manganese transport via ABC system (EC 3.6.3.35), encoded by WP_082668756.1.
- ATP [cytosol] + H2O [cytosol] + Methanesulfonate [extracellular space] => ADP [cytosol] + H+ [cytosol] + Methanesulfonate [cytosol] + Phosphate [cytosol]. Methanesulfonate transport via ABC system, encoded by WP_011209290.1 and WP_041560021.1 and WP_060592947.1.
- Sodium [cytosol] + 2 H+ [extracellular space] => 2 H+ [cytosol] + Sodium [extracellular space]. Sodium proton antiporter (H:NA is 2), encoded by WP_060592796.1 or WP_076573503.1.
- ATP [cytosol] + H2O [cytosol] + Nickel [extracellular space] => ADP [cytosol] + H+ [cytosol] + Nickel [cytosol] + Phosphate [cytosol]. Nickel transport via ABC system (EC 3.6.3.24), encoded by WP_060595049.1.
- H+ [extracellular space] + Nitrate [extracellular space] => H+ [cytosol] + Nitrate [cytosol]. Nitrate transport in via proton symport, encoded by WP_060594811.1.
- H+ [periplasm] + Undecaprenyl diphosphate galactose-rhamnose-mannose-abequose-acetyl [cytosol] => H+ [cytosol] + Undecaprenyl diphosphate galactose-rhamnose-mannose-abequose-acetyl [periplasm]. O-antigen unit (O5) translocase, no gene assigned.
- Undecaprenyl diphosphate galactose-rhamnose-mannose-abequose-acetyl [periplasm] => Undecaprenyl diphosphate galactose-rhamnose-mannose-abequose-acetyl [extracellular space]. O-antigen unit (O5) translocase, no gene assigned.
- Phthiocerol dimycocerosate A (Mtb) [cytosol] => Phthiocerol dimycocerosate A (Mtb) [extracellular space]. Pdima translocase, encoded by WP_011211466.1.
- ATP [cytosol] + H2O [cytosol] + Phosphate [extracellular space] => ADP [cytosol] + H+ [cytosol] + 2 Phosphate [cytosol]. Phosphate transport via ABC system (EC 3.6.3.27), encoded by WP_011207135.1.
- ATP [cytosol] + H2O [cytosol] + L-Proline [extracellular space] => ADP [cytosol] + H+ [cytosol] + Phosphate [cytosol] + L-Proline [cytosol]. L-proline transport via ABC system, encoded by WP_011209783.1 and WP_060590616.1.
- H+ [extracellular space] + Shikimate [extracellular space] <=> H+ [cytosol] + Shikimate [cytosol]. SKMt2, encoded by WP_011208939.1.
- H+ [extracellular space] + Sulfate [extracellular space] => H+ [cytosol] + Sulfate [cytosol]. Sulfate transport in via proton symport, encoded by WP_082668595.1.
- Sulfur [extracellular space] <=> Sulfur [cytosol]. Sulfur diffusion, spontaneous (no gene).
- ATP [cytosol] + H2O [cytosol] + Sulfoacetate [extracellular space] => ADP [cytosol] + H+ [cytosol] + Phosphate [cytosol] + Sulfoacetate [cytosol]. Sulfoacetate transport via ABC system, encoded by WP_011209290.1 and WP_041560021.1 and WP_060592947.1.
- ATP [cytosol] + H2O [cytosol] + Sulfate [extracellular space] => ADP [cytosol] + H+ [cytosol] + Phosphate [cytosol] + Sulfate [cytosol]. Sulfate transport via ABC system (EC 3.6.3.25), encoded by WP_060590857.1 or (WP_011207936.1 and WP_011207937.1 and WP_060593469.1 and WP_060593470.1).
- ATP [cytosol] + H2O [cytosol] + Taurine [extracellular space] => ADP [cytosol] + H+ [cytosol] + Phosphate [cytosol] + Taurine [cytosol]. Taurine transport via ABC system (EC 3.6.3.36), encoded by WP_011209290.1 and WP_041560021.1 and WP_060592947.1.
- H+ [extracellular space] + L-Threonine [extracellular space] <=> H+ [cytosol] + L-Threonine [cytosol]. L threonine reversible transport via proton symport, encoded by WP_011209007.1.
- ATP [cytosol] + H2O [cytosol] + Thiosulfate [extracellular space] => ADP [cytosol] + H+ [cytosol] + Phosphate [cytosol] + Thiosulfate [cytosol]. Thiosulfate transport via ABC system (EC 3.6.3.25), encoded by WP_060590857.1 or (WP_011207936.1 and WP_011207937.1 and WP_060593469.1 and WP_060593470.1).
- Cadmium [cytosol] + H+ [extracellular space] + Potassium [extracellular space] => H+ [cytosol] + Potassium [cytosol] + Cadmium [extracellular space]. Cadminum transport out via antiport, encoded by WP_041560715.1.
- Potassium [cytosol] + Sodium [extracellular space] => Sodium [cytosol] + Potassium [extracellular space]. NAKtr, encoded by WP_011210294.1.
- ATP [cytosol] + H2O [cytosol] + Potassium [extracellular space] => ADP [cytosol] + H+ [cytosol] + Potassium [cytosol] + Phosphate [cytosol]. Potassium ABC transporter (EC 3.6.3.12), encoded by WP_060592739.1 and WP_060592740.1 and WP_060593459.1.
- Potassium [extracellular space] => Potassium [cytosol]. Potassium transport via uniport (facilitated diffusion), encoded by WP_060593103.1.
- Zinc [cytosol] + H+ [extracellular space] + Potassium [extracellular space] => H+ [cytosol] + Potassium [cytosol] + Zinc [extracellular space]. Zinc transport out via antiport, encoded by WP_041560715.1.
- ATP [cytosol] + H2O [cytosol] + Zinc [extracellular space] => ADP [cytosol] + H+ [cytosol] + Phosphate [cytosol] + Zinc [cytosol]. Zinc transport via ABC system (EC 3.6.3.5), encoded by WP_082668756.1.
- ATP [cytosol] + H2O [cytosol] + Cu2+ [extracellular space] => ADP [cytosol] + Cu2+ [cytosol] + H+ [cytosol] + Phosphate [cytosol]. Copper transport via ABC system (EC 3.6.3.4), encoded by WP_060593859.1.
- ATP [cytosol] + Cu2+ [cytosol] + H2O [cytosol] => ADP [cytosol] + H+ [cytosol] + Phosphate [cytosol] + Cu2+ [extracellular space]. Copper export via ATPase (EC 3.6.3.4), encoded by WP_060592860.1 or WP_060593859.1.

Genes: WP_060593488.1, WP_060593263.1, WP_011209290.1, WP_041560021.1, WP_060592947.1, WP_011207642.1, WP_060590767.1, WP_041560715.1, WP_011209783.1, WP_060590616.1, WP_060594524.1, WP_060593859.1, WP_060592860.1, WP_060591149.1, WP_060593397.1, WP_011207885.1, WP_060592785.1, WP_060593148.1, WP_060593149.1, WP_060591102.1, WP_060591097.1, WP_011211168.1, WP_011206734.1, WP_011210371.1, WP_041560263.1, WP_060589719.1, WP_060594094.1, WP_011208421.1, WP_041560031.1, WP_060594396.1, WP_041560837.1, WP_060590239.1, WP_060590566.1, WP_060592739.1, WP_060592740.1, WP_060593459.1, WP_060593103.1, WP_011208403.1, WP_041560025.1, WP_060590442.1, WP_060592422.1, WP_060593426.1, WP_060590933.1, WP_060591055.1, WP_060594703.1, WP_060594705.1, WP_060594795.1, WP_011210835.1, WP_060594522.1, WP_082668756.1, WP_011210294.1, WP_060592796.1, WP_076573503.1, WP_060595049.1, WP_060594811.1, WP_011211466.1, WP_011207135.1, WP_011208939.1, WP_082668595.1, WP_060590857.1, WP_011207936.1, WP_011207937.1, WP_060593469.1, WP_060593470.1, WP_011209007.1